Minicystis-rosea (paromita98/RECONSTRUCTION-OF-GENOME-SCALE-METABOLIC-MODEL): succinate fermentation to butanoate
Organism: Minicystis rosea
7 reactions and 13 genes.

reaction | equation | compartment | EC | gene rule | PMID
rxn90001_c0: Butyryl-CoA dehydrogenase (Etf complex) | 2 NADH + Crotonyl-CoA + 2 Oxidizedferredoxin => 2 NAD + Butyryl-CoA + 2 Reducedferredoxin | cytosol | 1.3.1.109 | NZ_CP016211_1_10260505_10259369 or NZ_CP016211_1_10947486_10946278 or NZ_CP016211_1_11441501_11442628 or NZ_CP016211_1_12069918_12068788 or NZ_CP016211_1_12903599_12902478 or NZ_CP016211_1_13009530_13008382 or NZ_CP016211_1_13296540_13297664 or NZ_CP016211_1_14079093_14080229 or NZ_CP016211_1_1888611_1889738 or NZ_CP016211_1_2004127_2005248 or NZ_CP016211_1_8252097_8253245 | -
rxn00875_c0: Butanoyl-CoA:acetate CoA-transferase | Acetate + Butyryl-CoA <=> Acetyl-CoA + Butyrate | cytosol | 2.8.3.1, 2.8.3.8 | NZ_CP016211_1_7473151_7472519 and NZ_CP016211_1_7473909_7473172 | -
rxn00990_c0: Acetoacetyl-CoA:acetate CoA-transferase | Acetate + Acetoacetyl-CoA <=> Acetyl-CoA + Acetoacetate | cytosol | 2.8.3.1, 2.8.3.8 | NZ_CP016211_1_7473151_7472519 and NZ_CP016211_1_7473909_7473172 | -
rxn07623_c0: 3-hydroxy-5-oxohexanoyl-CoA:acetate CoA-transferase | H+ + Acetyl-CoA + 3-Hydroxy-5-oxohexanoate <=> Acetate + 3-Hydroxy-5-oxohexanoyl-CoA | cytosol | 2.8.3.1, 2.8.3.8 | NZ_CP016211_1_7473151_7472519 and NZ_CP016211_1_7473909_7473172 | -
rxn05833_c0: Acyl-CoA:acetate CoA-transferase | Acetate + Acyl-CoA => H+ + Acetyl-CoA + Alkanate | cytosol | 2.8.3.1, 2.8.3.8 | NZ_CP016211_1_7473151_7472519 and NZ_CP016211_1_7473909_7473172 | -
rxn08733_c0: Acetyl-CoA:hexanoate-CoA transferase | Acetyl-CoA + Hexanoate <=> Acetate + Hexanoyl-CoA | cytosol | 2.8.3.1, 2.8.3.8 | NZ_CP016211_1_7473151_7472519 and NZ_CP016211_1_7473909_7473172 | -
rxn25164_c0: RXN-8807 | Acetyl-CoA + Succinate <=> Acetate + Succinyl-CoA | cytosol | 2.8.3.18 | - | -